# KEGG_NON-SPECIFIC_POLYAMINE_OXIDASE

Organism: Populus trichocarpa
Source: PlantGSEA

non-specific polyamine oxidase

Genes (1):
Potri.002G055300
